Lipopolysaccharide biosynthesis in Dickeya aquatica

Class: Bacterial outer membrane biogenesis. Proteins placed by automatic annotation (unreviewed entries).

Member: 3-deoxy-manno-octulosonate-8-phosphatase (EC 3.1.3.45). Genes: kdsC (DAQ1742_00384, A0A375A751)
  3-deoxy-alpha-D-manno-2-octulosonate-8-phosphate + H2O = 3-deoxy-alpha-D-manno-oct-2-ulosonate + phosphate [RHEA:11500]
Member: 3-deoxy-8-phosphooctulonate synthase (EC 2.5.1.55). Genes: kdsA (DAQ1742_02145, A0A375AAW7)
  D-arabinose 5-phosphate + phosphoenolpyruvate + H2O = 3-deoxy-alpha-D-manno-2-octulosonate-8-phosphate + phosphate [RHEA:14053]
Member: UDP-4-amino-4-deoxy-L-arabinose formyltransferase (EC 2.1.2.13); UDP-glucuronic acid oxidase (UDP-4-keto-hexauronic acid decarboxylating) (EC 1.1.1.305). Genes: arnA (DAQ1742_04456, A0A375AH31)
  UDP-4-amino-4-deoxy-beta-L-arabinose + (6R)-10-formyltetrahydrofolate = UDP-4-deoxy-4-formamido-beta-L-arabinose + (6S)-5,6,7,8-tetrahydrofolate + H(+) [RHEA:24706]
  UDP-alpha-D-glucuronate + NAD(+) = UDP-beta-L-threo-pentopyranos-4-ulose + CO2 + NADH [RHEA:24702]
Member: UDP-4-amino-4-deoxy-L-arabinose aminotransferase (EC 2.6.1.87). Genes: arnB (DAQ1742_04458, A0A375AGL7)
  UDP-4-amino-4-deoxy-beta-L-arabinose + 2-oxoglutarate = UDP-beta-L-threo-pentopyranos-4-ulose + L-glutamate [RHEA:24710]
Member: undecaprenyl-phosphate 4-deoxy-4-formamido-L-arabinose transferase (EC 2.4.2.53). Genes: arnC (DAQ1742_04457, A0A375AGH9)
  UDP-4-deoxy-4-formamido-beta-L-arabinose + di-trans,octa-cis-undecaprenyl phosphate = 4-deoxy-4-formamido-alpha-L-arabinopyranosyl di-trans,octa-cis-undecaprenyl phosphate + UDP [RHEA:27722]
Member: 4-deoxy-4-formamido-L-arabinose-phosphoundecaprenol deformylase (EC 3.5.1.n3). Genes: arnD (DAQ1742_04455, A0A375AGJ5)
  4-deoxy-4-formamido-alpha-L-arabinopyranosyl di-trans,octa-cis-undecaprenyl phosphate + H2O = 4-amino-4-deoxy-alpha-L-arabinopyranosyl di-trans,octa-cis-undecaprenyl phosphate + formate [RHEA:27734]
Member: Kdo2-lipid IVA acyltransferase (EC 2.3.1.241). Genes: lpxL (DAQ1742_02859, A0A375ADN5)
  an alpha-Kdo-(2->4)-alpha-Kdo-(2->6)-lipid IVA + a fatty acyl-[ACP] = an alpha-Kdo-(2->4)-alpha-Kdo-(2->6)-(acyl)-lipid IVA + holo-[ACP] [RHEA:69396]
Member: acyl-Kdo2-lipid IVA acyltransferase (EC 2.3.1.243). Genes: lpxM (DAQ1742_02299, A0A375AAQ1)
  an alpha-Kdo-(2->4)-alpha-Kdo-(2->6)-(acyl)-lipid IVA + a fatty acyl-[ACP] = an alpha-Kdo-(2->4)-alpha-Kdo-(2->6)-lipid A + holo-[ACP] [RHEA:69400]
Member: Kdo2-lipid IVA palmitoleoyltransferase (EC 2.3.1.242). Genes: lpxP (DAQ1742_00767, A0A375A881)
  an alpha-Kdo-(2->4)-alpha-Kdo-(2->6)-lipid IVA + a fatty acyl-[ACP] = an acyl-alpha-Kdo-(2->4)-alpha-Kdo-(2->6)-lipid IVA + holo-[ACP] [RHEA:74287]
Other members. Genes: pmrL (DAQ1742_04453, A0A375AGG6), pmrM (DAQ1742_04452, A0A375AGQ1)
